Organism: Rattus norvegicus

Reactions catalysed:
PS(16:0/16:0) => PE(16:0/16:0)

Enzyme or complex: Phosphatidylserine decarboxylase proenzyme (Phosphatidylserine decarboxylase proenzyme, mitochondrial, Pisd, UniProt A0A0G2JTF7)